Organism: Chlamydomonas reinhardtii
Source: MapMan bin assignment (PLAZA 5.0)

Genes assigned to this bin (1):
- CHLRE_09g393950v5 (uncharacterized protein)

MapMan bin: Protein translocation > chloroplast > inner envelope TIC translocation system > AAA-ATPase motor complex > FtsH12-FtsHi subcomplex > component FtsHi
Identifier: 23.1.3.4.1.2
Parent bin: Protein translocation > chloroplast > inner envelope TIC translocation system > AAA-ATPase motor complex > FtsH12-FtsHi subcomplex
